Vitamin B6 metabolism in Trabulsiella guamensis ATCC 49490
Subsystem of AGORA2 Trabulsiella guamensis ATCC 49490, a genome-scale metabolic model of Trabulsiella guamensis ATCC 49490, version 2.01. It holds 12 reactions and 13 genes.

reaction | equation | compartment | EC | gene rule | PMID
Erythrose 4-phosphate dehydrogenase | D-Erythrose 4-phosphate + H2O + NAD+ <-> 4-Phospho-D-erythronate + 2 H+ + NADH | cytosol | 1.2.1.72 | (g.244739.CDS.749 or g.244739.CDS.702 or g.244739.CDS.743) or g.244739.CDS.2639 | -
Erythronate 4-phosphate (4per) dehydrogenase | 4-Phospho-D-erythronate + NAD+ <-> H+ + NADH + 2-Oxo-3-hydroxy-4-phosphobutanoate | cytosol | 1.1.1.290 | g.244739.CDS.2696 | -
O-Phospho-4-hydroxy-L-threonine:2-oxoglutarate aminotransferase | L-glutamate + 2-Oxo-3-hydroxy-4-phosphobutanoate <-> 2-Oxoglutarate + O-Phospho-4-hydroxy-L-threonine | cytosol | 2.6.1.52 | g.244739.CDS.1823 | -
4-Hydroxy-L-threonine synthase | H2O + O-Phospho-4-hydroxy-L-threonine -> 4-Hydroxy-L-threonine + phosphate | cytosol | 4.2.3.1 | g.244739.CDS.1215 | -
NAD-dependent threonine 4-phosphate dehydrogenase | NAD+ + O-Phospho-4-hydroxy-L-threonine <-> 2-Amino-3-oxo-4-phosphonooxybutyrate + H+ + NADH | cytosol | 1.1.1.262 | (g.244739.CDS.1338 or g.244739.CDS.1866) or (g.244739.CDS.1338 or g.244739.CDS.1866) | -
4-hydroxythreonine-4-phosphate dehydrogenase | 2-Amino-3-oxo-4-phosphonooxybutyrate + H+ -> 3-Amino-2-oxopropyl phosphate + CO2 | cytosol | 1.1.1.262 | g.244739.CDS.1866 or g.244739.CDS.1338 | -
pyridoxine 5-phosphate synthase | 3-Amino-2-oxopropyl phosphate + 1-deoxy-D-xylulose 5-phosphate -> 2 H2O + H+ + Pyridoxine 5-phosphate + phosphate | cytosol | 2.6.99.2 | g.244739.CDS.2325 | -
Pyridoxine 5-Phosphate Oxidase | O2 + Pyridoxine 5-phosphate -> Hydrogen peroxide + Pyridoxal 5-phosphate | cytosol | 1.4.3.5 | g.244739.CDS.709 | -
Pyridoxamine Kinase | ATP + Pyridoxamine -> ADP + H+ + Pyridoxamine 5-phosphate | cytosol | 2.7.1.35 | g.244739.CDS.2502 or g.244739.CDS.1711 | -
Pyridoxamine 5-Phosphate Oxidase | H2O + O2 + Pyridoxamine 5-phosphate -> Hydrogen peroxide + Ammonium + Pyridoxal 5-phosphate | cytosol | 1.4.3.5 | g.244739.CDS.709 | -
Pyridoxal Kinase | ATP + Pyridoxal -> ADP + H+ + Pyridoxal 5-phosphate | cytosol | 2.7.1.35 | g.244739.CDS.2502 or g.244739.CDS.1711 | -
Pyridoxine Kinase | ATP + Pyridoxine -> ADP + H+ + Pyridoxine 5-phosphate | cytosol | 2.7.1.35 | g.244739.CDS.2502 or g.244739.CDS.1711 | -